Target: Eif2b2
Organism: Mus musculus (translated from human by orthology)
Evidence: text mining, prediction, high-throughput screens or automatic expansion of pathway diagrams; not curated as such by hand
Identifier: Q99LD9
Protein name: Translation initiation factor eIF2B subunit beta

Text-mined or predicted regulation:
- Transcription factors without a cited paper, each regulates transcription of Eif2b2: Ets1, Fos, Foxa1, Gata2, Gata3, Mitf, Stat1, Tfap2c [PAZAR, DoRothEA confidence D]; Srf [ENCODE-proximal]; Zbtb11 [ReMap, DoRothEA confidence D]